Organism: Peucedramus taeniatus. Proteins placed by automatic annotation (unreviewed entries).

Sub-pathway: pyridoxal 5'-phosphate from pyridoxal
Step 1 of 1: pyridoxal kinase (EC 2.7.1.35). Genes: Pdxk (PEUTAE_R02385, A0A852FLL0)
  pyridoxal + ATP = pyridoxal 5'-phosphate + ADP + H(+) [RHEA:10224]
  pyridoxine + ATP = pyridoxine 5'-phosphate + ADP + H(+) [RHEA:25108]
  pyridoxamine + ATP = pyridoxamine 5'-phosphate + ADP + H(+) [RHEA:25104]

Pathway: pyridoxal 5'-phosphate salvage (cofactor metabolism) in Peucedramus taeniatus.
